A KEGG organism pathway
Organism: Bartonella ancashensis (Prokaryotes > Bacteria > Alphaproteobacteria > Bartonella)
Derived from the reference map by orthology, which does not show that the pathway is active here.

Reaction sequence 1 (genes listed for only part of it)
(1) Pyruvate => (S)-2-Acetolactate. Reaction R00226. No gene is listed for this step.
(2) (S)-2-Acetolactate <=> 3-Hydroxy-3-methyl-2-oxobutanoic acid (R05071, EC 1.1.1.86). Catalysed by ketol-acid reductoisomerase: PU02_0837.
(3) 3-Hydroxy-3-methyl-2-oxobutanoic acid <=> (R)-2,3-Dihydroxy-3-methylbutanoate. (R)-2,3-Dihydroxy-3-methylbutanoate + NADP+ <=> 3-Hydroxy-3-methyl-2-oxobutanoic acid + NADPH + H+ (R04440, EC 1.1.1.86). Catalysed by ketol-acid reductoisomerase: PU02_0837.
  Alternative to steps 2-3: (S)-2-Acetolactate => (R)-2,3-Dihydroxy-3-methylbutanoate. (R)-2,3-Dihydroxy-3-methylbutanoate + NADP+ <=> (S)-2-Acetolactate + NADPH + H+ (R04439, EC 1.1.1.86). Catalysed by ketol-acid reductoisomerase: PU02_0837.
(4) (R)-2,3-Dihydroxy-3-methylbutanoate => 3-Methyl-2-oxobutanoic acid. Reaction R04441. No gene is listed for this step.
(5) 3-Methyl-2-oxobutanoic acid => L-Valine. L-Valine + 2-Oxoglutarate <=> 3-Methyl-2-oxobutanoic acid + L-Glutamate (R01214, EC 2.6.1.42). Catalysed by branched-chain amino acid aminotransferase: PU02_0906.
(6) New starting compound: 2-Oxobutanoate => (S)-2-Aceto-2-hydroxybutanoate. Reaction R08648. No gene is listed for this step.
(7) (S)-2-Aceto-2-hydroxybutanoate <=> (R)-3-Hydroxy-3-methyl-2-oxopentanoate (R05069, EC 1.1.1.86). Catalysed by ketol-acid reductoisomerase: PU02_0837.
(8) (R)-3-Hydroxy-3-methyl-2-oxopentanoate <=> (R)-2,3-Dihydroxy-3-methylpentanoate. (R)-2,3-Dihydroxy-3-methylpentanoate + NADP+ <=> (R)-3-Hydroxy-3-methyl-2-oxopentanoate + NADPH + H+ (R05068, EC 1.1.1.86). Catalysed by ketol-acid reductoisomerase: PU02_0837.
(9) (R)-2,3-Dihydroxy-3-methylpentanoate => (S)-3-Methyl-2-oxopentanoic acid. Reaction R05070. No gene is listed for this step.
(10) (S)-3-Methyl-2-oxopentanoic acid => L-Isoleucine. L-Isoleucine + 2-Oxoglutarate <=> (S)-3-Methyl-2-oxopentanoic acid + L-Glutamate (R02199, EC 2.6.1.42). Catalysed by branched-chain amino acid aminotransferase: PU02_0906.

Further reactions
  L-Leucine <=> 4-Methyl-2-oxopentanoate. L-Leucine + 2-Oxoglutarate <=> 4-Methyl-2-oxopentanoate + L-Glutamate (R01090, EC 2.6.1.42). Catalysed by branched-chain amino acid aminotransferase: PU02_0906.

Compounds on the reference map, across all species
Pyruvate; Acetyl-CoA; 2-Oxobutanoate; L-Leucine; 3-Methyl-2-oxobutanoic acid; L-Valine; L-Threonine; 4-Methyl-2-oxopentanoate; L-Isoleucine; (S)-3-Methyl-2-oxopentanoic acid; 2-Methylmaleate; alpha-Isopropylmalate; (R)-2-Methylmalate; 2-Isopropylmaleate; 3-Hydroxy-3-methyl-2-oxobutanoic acid; (2S)-2-Isopropyl-3-oxosuccinate; (R)-2,3-Dihydroxy-3-methylbutanoate; (2R,3S)-3-Isopropylmalate; (S)-2-Aceto-2-hydroxybutanoate; (R)-2,3-Dihydroxy-3-methylpentanoate; (S)-2-Acetolactate; D-erythro-3-Methylmalate; (R)-3-Hydroxy-3-methyl-2-oxopentanoate

This pathway is Valine, leucine and isoleucine biosynthesis - Bartonella ancashensis.
KEGG pathway banc00290
Class: Metabolism > Amino acid metabolism

Related pathways
  Glycine, serine and threonine metabolism; Valine, leucine and isoleucine degradation; Pyruvate metabolism
